MapMan bin: Lipid metabolism > phytosterol biosynthesis > plant sterol pathway
Species: Marchantia polymorpha
Database: MapMan bin assignment (PLAZA 5.0)
Identifier: 5.5.1
Parent bin: Lipid metabolism > phytosterol biosynthesis
Child terms with annotated genes: Lipid metabolism > phytosterol biosynthesis > plant sterol pathway > sterol C-24 methyltransferase (2); Lipid metabolism > phytosterol biosynthesis > plant sterol pathway > obtusifoliol 14-alpha demethylase (1); Lipid metabolism > phytosterol biosynthesis > plant sterol pathway > sterol delta14 reductase (1); Lipid metabolism > phytosterol biosynthesis > plant sterol pathway > sterol delta8-delta7 isomerase (2); Lipid metabolism > phytosterol biosynthesis > plant sterol pathway > delta7-sterol C-5 desaturase (1); Lipid metabolism > phytosterol biosynthesis > plant sterol pathway > sterol delta7 reductase (2); Lipid metabolism > phytosterol biosynthesis > plant sterol pathway > sterol delta24 reductase (2); Lipid metabolism > phytosterol biosynthesis > plant sterol pathway > cyclopropylsterol isomerase (CPI) (1); Lipid metabolism > phytosterol biosynthesis > plant sterol pathway > sterol C-22 desaturase (2)

Lipid metabolism > phytosterol biosynthesis > plant sterol pathway > sterol C-24 methyltransferase (2):
Mapoly0284s0002, Mapoly0022s0086

Lipid metabolism > phytosterol biosynthesis > plant sterol pathway > obtusifoliol 14-alpha demethylase (1):
- Mapoly0003s0192

Lipid metabolism > phytosterol biosynthesis > plant sterol pathway > sterol delta14 reductase (1):
Mapoly0024s0127

Lipid metabolism > phytosterol biosynthesis > plant sterol pathway > sterol delta8-delta7 isomerase (2):
Mapoly0026s0030, Mapoly0072s0066

Lipid metabolism > phytosterol biosynthesis > plant sterol pathway > delta7-sterol C-5 desaturase (1):
Mapoly0087s0033

Lipid metabolism > phytosterol biosynthesis > plant sterol pathway > sterol delta7 reductase (2):
- Mapoly0015s0079
- Mapoly0041s0083

Lipid metabolism > phytosterol biosynthesis > plant sterol pathway > sterol delta24 reductase (2):
Mapoly0153s0024 Mapoly0190s0010

Lipid metabolism > phytosterol biosynthesis > plant sterol pathway > cyclopropylsterol isomerase (CPI) (1):
Mapoly0019s0004

Lipid metabolism > phytosterol biosynthesis > plant sterol pathway > sterol C-22 desaturase (2):
Mapoly0045s0151 Mapoly0103s0038
